MapMan bin: Protein biosynthesis > organelle machinery > plastidial ribosome > small ribosomal subunit proteome > component psRPS2
Species: Brachypodium distachyon
Database: MapMan bin assignment (PLAZA 5.0)
Identifier: 17.7.2.2.2
Parent bin: Protein biosynthesis > organelle machinery > plastidial ribosome > small ribosomal subunit proteome

Genes assigned to this bin (3):
- Bradi1g39196
- Bradi5g23833
- Bradi1g05788
